Organism: Thioalkalivibrio halophilus. Proteins placed by automatic annotation (unreviewed entries).

Sub-pathway: sulfite from sulfate
Step 1 of 3: sulfate adenylyltransferase (EC 2.7.7.4); adenylyl-sulfate kinase (EC 2.7.1.25). Genes: cysC (B1A74_09465, A0A1V2ZX80)
  sulfate + ATP + H(+) = adenosine 5'-phosphosulfate + diphosphate [RHEA:18133]
  adenosine 5'-phosphosulfate + ATP = 3'-phosphoadenylyl sulfate + ADP + H(+) [RHEA:24152]

Pathway: hydrogen sulfide biosynthesis (sulfur metabolism) in Thioalkalivibrio halophilus.
